One subsystem of AGORA2 Providencia rustigianii DSM 4541, a genome-scale metabolic model of Providencia rustigianii DSM 4541, version 2.01: 18 reactions and 50 genes.
Reactions are grouped by the subsystem they have in other AGORA2 strains.

reaction | equation | compartment | EC | gene rule | PMID
aldehyde dehydrogenase (aminoacetaldehyde, nad[c]) | Aminoacetaldehyde + H2O + NAD+ <=> Glycine + 2 H+ + NADH | cytoplasm | 1.2.1.3 | 500637.6.peg.2272 or 500637.6.peg.2930 or 500637.6.peg.3936 or 500637.6.peg.6093 | -
acetaldehyde dehydrogenase (acetylating) | Acetaldehyde + CoA + NAD+ <=> Acetyl-CoA + H+ + NADH | cytoplasm | 1.2.1.10 | 500637.6.peg.3280 or 500637.6.peg.3667 | -
Acetyl-CoA:carbon-dioxide ligase (ADP-forming) | Acetyl-CoA + Carboxybiotin-carboxyl-carrier protein => Holocarboxylase (biotin covalent bound to Lys residue of apoC) + Malonyl-CoA | cytoplasm | 6.4.1.2 | (500637.6.peg.1081 and 500637.6.peg.1670) or (500637.6.peg.1081 and 500637.6.peg.5864) or (500637.6.peg.1670 and 500637.6.peg.3159) or (500637.6.peg.1670 and 500637.6.peg.3786) or (500637.6.peg.1670 and 500637.6.peg.5271) or (500637.6.peg.3159 and 500637.6.peg.5864) or (500637.6.peg.3786 and 500637.6.peg.5864) or (500637.6.peg.5271 and 500637.6.peg.5864) | -
phosphotransacetylase | Acetyl-CoA + phosphate <=> Acetyl phosphate + CoA | cytoplasm | 2.3.1.8 | 500637.6.peg.1681 or 500637.6.peg.5853 | -
acetate kinase | Acetate + ATP <=> Acetyl phosphate + ADP | cytoplasm | 2.7.2.1 | 500637.6.peg.1682 or 500637.6.peg.5852 | -
acylphosphatase (2) | Acetyl phosphate + H2O => Acetate + H+ + phosphate | cytoplasm | 3.6.1.7 | 500637.6.peg.3474 or 500637.6.peg.4286 | -
2-Oxogluterate synthase | CO2 + NADH + Succinyl-CoA => 2-Oxoglutarate + CoA + NAD+ | cytoplasm | 1.2.4.2, 1.8.1.4, 2.3.1.61 | (500637.6.peg.2677 and 500637.6.peg.2678) or (500637.6.peg.4556 and 500637.6.peg.4557) | -
alcohol dehydrogenase (glycerol) | D-Glyceraldehyde + H+ + NADH <=> Glycerol + NAD+ | cytoplasm | 1.1.1.1 | 500637.6.peg.2269 or 500637.6.peg.3280 or 500637.6.peg.3667 or 500637.6.peg.6096 | -
Malic Enzyme (NADP) | L-malate + NADP+ => CO2 + NADPH + Pyruvate | cytoplasm | 1.1.1.40 | 500637.6.peg.1920 or 500637.6.peg.5631 | -
D-Lactate Dehydrogenase | D-lactate + NAD+ <=> H+ + NADH + Pyruvate | cytoplasm | 1.1.1.28 | 500637.6.peg.1799 or 500637.6.peg.3010 or 500637.6.peg.3858 or 500637.6.peg.5749 | -
pyruvate formate lyase | CoA + Pyruvate => Acetyl-CoA + Formate | cytoplasm | 2.3.1.54 | 500637.6.peg.2322 or (500637.6.peg.3411 and 500637.6.peg.3412) or (500637.6.peg.4346 and 500637.6.peg.4347) or (500637.6.peg.4666 and 500637.6.peg.4667) or 500637.6.peg.6043 or (500637.6.peg.765 and 500637.6.peg.766) | -
pyruvate oxidase | H2O + Pyruvate + Ubiquinone-8 => Acetate + CO2 + Ubiquinol-8 | cytoplasm | 1.2.2.2 | 500637.6.peg.1257 or 500637.6.peg.5101 | -
Methylglyoxal Synthase | Dihydroxyacetone phosphate => methylglyoxal + phosphate | cytoplasm | 4.2.3.3 | 500637.6.peg.3471 or 500637.6.peg.4289 | -
Lactoylglutathione Lyase | Reduced glutathione + methylglyoxal => (R)-S-lactoylglutathionate(1-) | cytoplasm | 4.4.1.5 | 500637.6.peg.2852 or 500637.6.peg.4014 | -
Hydroxyacylglutathione Hydrolase | H2O + (R)-S-lactoylglutathionate(1-) => Reduced glutathione + H+ + D-lactate | cytoplasm | 3.1.2.6 | 500637.6.peg.179 or 500637.6.peg.6613 | -
D-Lactate dehydrogenase irreversible | 2 Ferricytochrome c + D-lactate => 2 Ferrocytochrome C + 2 H+ + Pyruvate | cytoplasm | 1.1.2.4, 1.1.2.5 | 500637.6.peg.1799 or 500637.6.peg.3010 or 500637.6.peg.3858 or 500637.6.peg.5749 | -
D-lactate dehydrogenase | D-lactate + Ubiquinone-8 => Pyruvate + Ubiquinol-8 | cytoplasm | 1.1.2.4 | 500637.6.peg.1799 or 500637.6.peg.3010 or 500637.6.peg.3858 or 500637.6.peg.5749 | -
phosphoenolpyruvate carboxylase, reversible | H+ + Oxaloacetate + phosphate <=> CO2 + H2O + Phosphoenolpyruvate | cytoplasm | 4.1.1.31 | 500637.6.peg.478 and 500637.6.peg.7151 | -

Subsystem: Pyruvate metabolism